# 30170.t000648 targets

Organism: Ricinus communis
Source: PlantRegMap
Method: promoter motif matches that lie in conserved elements or pass the FunTFBS conservation filter

Targets with a functional binding site (FunTFBS) (3):
29841.t000093, 30147.t000485, 30190.t000415

Targets with a motif in a conserved element (30):
30116.t000015, 29647.t000014, 28152.t000037, 30068.t000086, 29739.t000064, 30068.t000014, 29646.t000075, 30156.t000010, 29683.t000005, 29889.t000116, 29738.t000030, 29726.t000194, 29986.t000040, 31177.t000002, 29841.t000132, 27934.t000008, 29950.t000055, 30146.t000066, 29308.t000005, 29701.t000020, 27461.t000001, 29668.t000001, 29623.t000005, 30076.t000033, 30147.t000015,
29676.t000075, 27904.t000012, 29678.t000012, 29983.t000005, 29678.t000006
